Cell wall biosynthesis in Helicobacter trogontum 50960 7
Subsystem of AGORA2 Helicobacter trogontum 50960 7, a genome-scale metabolic model of Helicobacter trogontum 50960 7, version 2.01. It holds 31 reactions and 16 genes.
Reactions are grouped by the subsystem they have in other AGORA2 strains.

- Acetyl-CoA + D-Glucosamine 1-phosphate => N-Acetyl-D-glucosamine 1-phosphate + CoA + H+ in the cytoplasm. glucosamine-1-phosphate N-acetyltransferase (EC 2.3.1.157), encoded by C6H30_RS00775 and C6H30_RS00775. MetaNetX MNXR2417.
- ATP + Ammonium + Undecaprenyl-diphospho-N-acetylmuramoyl-(N-acetylglucosamine)-L-alanyl-D-glutamyl-L-lysyl-D-alanyl-D-alanine => ADP + H+ + phosphate + Undecaprenyl-diphospho-N-acetylmuramoyl-(N-acetylglucosamine)-L-alanyl-D-glutaminyl-L-lysyl-D-alanyl-D-alanine in the cytoplasm. glutamine synthetase (uaaAgld) (EC 6.3.1.2), encoded by C6H30_RS05605. MetaNetX MNXR83019.
- Glycerol 3-phosphate + fa6coa,Iso-C16:0 CoA Isohexadecanoyl-CoA <=> 1-hexadecanoyl-sn-glycerol 3-phosphate + CoA in the cytoplasm. Hexadecanoyl(palmitoyl)-glycerol-3-phosphate O-acyltransferase, encoded by C6H30_RS07880 and C6H30_RS04180. MetaNetX MNXR80496.
- D-Glucosamine 1-phosphate <=> D-Glucosamine 6-phosphate in the cytoplasm. phosphoglucosamine mutase (EC 5.4.2.10), encoded by C6H30_RS05130 or C6H30_RS09810. MetaNetX MNXR4183.
- Glycerol 3-phosphate + Stearoyl-CoA (n-C18:0CoA) => 1-octadecanoyl-sn-glycerol 3-phosphate + CoA in the cytoplasm. Stearoyl-glycerol-3-phosphate O-acyltransferase, encoded by C6H30_RS04180 and C6H30_RS07880. MetaNetX MNXR92341.
- Glycerol 3-phosphate + Tetradecanoyl-CoA (n-C14:0CoA) <=> 1-tetradecanoyl-sn-glycerol 3-phosphate + CoA in the cytoplasm. Tetradecanoyl-CoA(myristoyl)-glycerol-3-phosphate O-acyltransferase, encoded by C6H30_RS07880 and C6H30_RS04180. MetaNetX MNXR28660.
- dTDP-4-dehydro-6-deoxy-alpha-D-glucose(2-) => dTDP-4-dehydro-6-deoxy-L-mannose(2-) in the cytoplasm. DTDP-4-Dehydrorhamnose 3, 5-Epimerase (EC 5.1.3.13), encoded by C6H30_RS05945. MetaNetX MNXR74752.
- Myristoyllipoteichoic acid (n=24), linked, unsubstituted + 24 UDP-N-acetyl-alpha-D-glucosamine(2-) <=> 24 H+ + Myristoyllipoteichoic acid (n=24), linked, N-acetyl-D-glucosamine + 24 UDP in the cytoplasm. myristoyl-lipoteichoic acid synthesis (n=24), linked, N-acetylglucosamine substituted (EC 2.7.8.-), encoded by C6H30_RS09650. MetaNetX MNXR67455.
- Palmitoyllipoteichoic acid (n=24), linked, unsubstituted + 24 UDP-N-acetyl-alpha-D-glucosamine(2-) <=> 24 H+ + Palmitoyllipoteichoic acid (n=24), linked, N-acetyl-D-glucosamine + 24 UDP in the cytoplasm. palmitoyl-lipoteichoic acid synthesis (n=24), linked, N-acetylglucosamine substituted (EC 2.7.8.-), encoded by C6H30_RS09650. MetaNetX MNXR67454.
- Stearoyllipoteichoic acid (n=24), linked, unsubstituted + 24 UDP-N-acetyl-alpha-D-glucosamine(2-) <=> 24 H+ + Stearoyllipoteichoic acid (n=24), linked, N-acetyl-D-glucosamine + 24 UDP in the cytoplasm. stearoyl-lipoteichoic acid synthesis (n=24), linked, N-acetylglucosamine substituted (EC 2.7.8.-), encoded by C6H30_RS09650. MetaNetX MNXR67456.
- Anteisopentadecanoyllipoteichoic acid (n=24), linked, unsubstituted + 24 UDP-N-acetyl-alpha-D-glucosamine(2-) <=> Anteisopentadecanoyllipoteichoic acid (n=24), linked, N-acetyl-D-glucosamine + 24 H+ + 24 UDP in the cytoplasm. anteisopentadecanoyl-lipoteichoic acid synthesis (n=24), linked, N-acetylglucosamine substituted (EC 2.7.8.-), encoded by C6H30_RS09650. MetaNetX MNXR67461.
- Anteisoheptadecanoyllipoteichoic acid (n=24), linked, unsubstituted + 24 UDP-N-acetyl-alpha-D-glucosamine(2-) <=> Anteisoheptadecanoyllipoteichoic acid (n=24), linked, N-acetyl-D-glucosamine + 24 H+ + 24 UDP in the cytoplasm. anteisoheptadecanoyl-lipoteichoic acid synthesis (n=24), linked, N-acetylglucosamine substituted (EC 2.7.8.-), encoded by C6H30_RS09650. MetaNetX MNXR67458.
- Isotetradecanoyllipoteichoic acid (n=24), linked, unsubstituted + 24 UDP-N-acetyl-alpha-D-glucosamine(2-) <=> 24 H+ + Isotetradecanoyllipoteichoic acid (n=24), linked, N-acetyl-D-glucosamine + 24 UDP in the cytoplasm. isotetradecanoyl-lipoteichoic acid synthesis (n=24), linked, N-acetylglucosamine substituted (EC 2.7.8.-), encoded by C6H30_RS09650. MetaNetX MNXR67459.
- Isopentadecanoyllipoteichoic acid (n=24), linked, unsubstituted + 24 UDP-N-acetyl-alpha-D-glucosamine(2-) <=> 24 H+ + Isopentadecanoyllipoteichoic acid (n=24), linked, N-acetyl-D-glucosamine + 24 UDP in the cytoplasm. isopentadecanoyl-lipoteichoic acid synthesis (n=24), linked, N-acetylglucosamine substituted (EC 2.7.8.-), encoded by C6H30_RS09650. MetaNetX MNXR67460.
- Isohexadecanoyllipoteichoic acid (n=24), linked, unsubstituted + 24 UDP-N-acetyl-alpha-D-glucosamine(2-) <=> 24 H+ + Isohexadecanoyllipoteichoic acid (n=24), linked, N-acetyl-D-glucosamine + 24 UDP in the cytoplasm. isohexadecanoyl-lipoteichoic acid synthesis (n=24), linked, N-acetylglucosamine substituted (EC 2.7.8.-), encoded by C6H30_RS09650. MetaNetX MNXR67462.
- Isoheptadecanoyllipoteichoic acid (n=24), linked, unsubstituted + 24 UDP-N-acetyl-alpha-D-glucosamine(2-) <=> 24 H+ + Isoheptadecanoyllipoteichoic acid (n=24), linked, N-acetyl-D-glucosamine + 24 UDP in the cytoplasm. isoheptadecanoyl-lipoteichoic acid synthesis (n=24), linked, N-acetylglucosamine substituted (EC 2.7.8.-), encoded by C6H30_RS09650. MetaNetX MNXR67457.
- H+ + NADPH + UDP-N-acetyl-3-O-(1-carboxyvinyl)-D-glucosamine => NADP+ + UDP-N-acetylmuramate in the cytoplasm. UDP-N-acetylenolpyruvoylglucosamine reductase (EC 1.1.1.158), encoded by C6H30_RS09980. MetaNetX MNXR55988.
- L-alanine + ATP + UDP-N-acetylmuramate => ADP + H+ + phosphate + UDP-N-acetylmuramoyl-L-alanine in the cytoplasm. UDP-N-acetylmuramoyl-L-alanine synthetase (EC 6.3.2.8), encoded by C6H30_RS08190. MetaNetX MNXR55986.
- ATP + D-Glutamate + UDP-N-acetylmuramoyl-L-alanine => ADP + H+ + phosphate + UDP-N-acetylmuramoyl-L-alanyl-D-glutamate in the cytoplasm. UDP-N-acetylmuramoyl-L-alanyl-D-glutamate synthetase (EC 6.3.2.9), encoded by C6H30_RS08550. MetaNetX MNXR5205.
- meso-2,6-Diaminoheptanedioate + ATP + UDP-N-acetylmuramoyl-L-alanyl-D-glutamate => ADP + H+ + phosphate + UDP-N-acetylmuramoyl-L-alanyl-D-gamma-glutamyl-meso-2,6-diaminopimelate in the cytoplasm. UDP-N-acetylmuramoyl-L-alanyl-D-glutamyl-meso-2,6-diaminopimelate synthetase (EC 6.3.2.13), encoded by C6H30_RS08525. MetaNetX MNXR5186.
- D-Alanyl-D-alanine + ATP + UDP-N-acetylmuramoyl-L-alanyl-D-gamma-glutamyl-meso-2,6-diaminopimelate => ADP + H+ + phosphate + UDP-N-acetylmuramoyl-L-alanyl-D-glutamyl-meso-2,6-diaminopimeloyl-D-alanyl-D-alanine in the cytoplasm. UDP-N-acetylmuramoyl-L-alanyl-D-glutamyl-meso-2,6-diaminopimeloyl-D-alanyl-D-alanine synthetase (EC 6.3.2.15), no gene assigned. MetaNetX MNXR5251.
- Undecaprenyl phosphate + UDP-N-acetylmuramoyl-L-alanyl-D-glutamyl-meso-2,6-diaminopimeloyl-D-alanyl-D-alanine => Undecaprenyl-diphospho-N-acetylmuramoyl-L-alanyl-D-glutamyl-meso-2,6-diaminopimeloyl-D-alanyl-D-alanine + UMP in the cytoplasm. phospho-N-acetylmuramoyl-pentapeptide-transferase (meso-2,6-diaminopimelate) (EC 2.7.8.13), encoded by C6H30_RS07235. MetaNetX MNXR4101.
- UDP-N-acetyl-alpha-D-glucosamine(2-) + Undecaprenyl-diphospho-N-acetylmuramoyl-L-alanyl-D-glutamyl-meso-2,6-diaminopimeloyl-D-alanyl-D-alanine => H+ + Undecaprenyl-diphospho-N-acetylmuramoyl-(N-acetylglucosamine)-L-ala-D-glu-meso-2,6-diaminopimeloyl-D-ala-D-ala + UDP in the cytoplasm. UDP-N-acetylglucosamine-N-acetylmuramyl-(pentapeptide)pyrophosphoryl-undecaprenol N-acetylglucosamine transferase (EC 2.4.1.227), encoded by C6H30_RS00860. MetaNetX MNXR55985.
- ATP + Ammonium + Undecaprenyl-diphospho-N-acetylmuramoyl-(N-acetylglucosamine)-L-ala-D-glu-meso-2,6-diaminopimeloyl-D-ala-D-ala => ADP + H+ + phosphate + Undecaprenyl-diphospho-N-acetylmuramoyl-(N-acetylglucosamine)-L-alanyl-D-glutaminyl-meso-2,6-diaminopimeloyl-D-alanyl-D-alanine in the cytoplasm. glutamine synthetase (uaagmda) (EC 6.3.1.2), encoded by C6H30_RS05605. MetaNetX MNXR83021.
- Peptidoglycan polymer (n-1 subunits) + H+ + Undecaprenyl-diphospho-N-acetylmuramoyl-(N-acetylglucosamine)-L-ala-D-glu-meso-2,6-diaminopimeloyl-D-ala-D-ala => Peptidoglycan polymer (n subunits) + CO2 + Undecaprenyl diphosphate in the cytoplasm. Peptidoglycan subunit synthesis, encoded by C6H30_RS06850. MetaNetX MNXR67415.
- H2O + Undecaprenyl diphosphate => H+ + phosphate + Undecaprenyl phosphate in the cytoplasm. undecaprenyl-diphosphatase (EC 3.6.1.27), no gene assigned. MetaNetX MNXR55989.
- UDP-N-acetyl-alpha-D-glucosamine(2-) + Undecaprenyl phosphate => UMP + Undecaprenyl diphospho N-acetyl-glucosamine in the cytoplasm. UDP-N-acetylglucosamine:undecaprenylphosphate N-acetylglucosamine -1-phosphate transferase (EC 2.7.8.33), encoded by C6H30_RS09650. MetaNetX MNXR81467.
- UDP-N-acetylmuramoyl-L-alanyl-gamma-D-glutamyl-L-lysyl-D-alanyl-D-alanine + Undecaprenyl phosphate => Undecaprenyl-diphospho-N-acetylmuramoyl-L-alanyl-gamma-D-glutamyl-L-lysyl-D-alanyl-D-alanine + UMP in the cytoplasm. phospho-N-acetylmuramoyl-pentapeptide-transferase (gamma-glutamate) (EC 2.7.8.13), encoded by C6H30_RS07235. MetaNetX MNXR55822.
- Undecaprenyl-diphospho-N-acetylmuramoyl-L-alanyl-gamma-D-glutamyl-L-lysyl-D-alanyl-D-alanine + UDP-N-acetyl-alpha-D-glucosamine(2-) => H+ + Undecaprenyl-diphospho-N-acetylmuramoyl-(N-acetylglucosamine)-L-alanyl-gamma-D-glutamyl-L-lysyl-D-alanyl-D-alanine + UDP in the cytoplasm. UDP-N-acetylglucosamine-N-acetylmuramyl-(pentapeptide)pyrophosphoryl-undecaprenol N-acetylglucosamine transferase (EC 2.4.1.227), encoded by C6H30_RS00860. MetaNetX MNXR55984.
- ATP + Ammonium + Undecaprenyl-diphospho-N-acetylmuramoyl-(N-acetylglucosamine)-L-alanyl-gamma-D-glutamyl-L-lysyl-D-alanyl-D-alanine => ADP + H+ + phosphate + Undecaprenyl-diphospho-N-acetylmuramoyl-(N-acetylglucosamine)-L-alanyl-D-isoglutaminyl-L-lysyl-D-alanyl-D-alanine in the cytoplasm. glutamine synthetase (uaaGgla) (EC 6.3.1.2), encoded by C6H30_RS05605. MetaNetX MNXR83020.
- Farnesyl diphosphate + 8 Isopentenyl diphosphate => 8 Diphosphate + Undecaprenyl diphosphate in the cytoplasm. Undecaprenyl diphosphate synthase (EC 2.5.1.31), encoded by C6H30_RS05810. MetaNetX MNXR55990.